Clusters of the STRING functional association network
Organism: Paraprevotella xylaniphila YIT 11841

Mixed, incl. Protein of unknown function DUF4837, and tRNA (adenine) methyltransferase activity: rlmN, EGG54175.1, EGG54177.1, EGG54178.1, EGG54179.1, EGG54180.1
OmpA family, and Sulfatase: EGG57468.1, EGG57513.1, EGG52714.1, EGG52715.1, EGG50392.1
Mixed, incl. Mannosylation, and RNA 5-end processing: EGG57397.1, EGG57398.1, EGG57399.1, EGG57401.1, EGG57408.1, EGG57409.1, EGG57410.1, EGG57411.1
Mixed, incl. Peptidase M20C, Xaa-His dipeptidase, and Novobiocin biosynthesis: EGG56276.1, EGG52255.1, EGG50956.1, EGG50957.1, EGG50958.1, EGG50959.1, EGG50449.1, rsmA, EGG50451.1, EGG50452.1, EGG50453.1, EGG50454.1, EGG50455.1, EGG50456.1, EGG50458.1
Mixed, incl. Calcium ion binding, and Regulation of hydrolase activity: EGG50453.1, EGG50454.1, EGG50455.1, EGG50456.1, EGG50458.1
Mixed, incl. Peptidase M20C, Xaa-His dipeptidase, and Novobiocin biosynthesis: EGG56276.1, EGG52255.1, EGG50956.1, EGG50957.1, EGG50958.1, EGG50959.1, EGG50452.1
Mixed, incl. LOG family, and TatD related DNase: EGG52685.1, EGG52686.1, EGG52687.1, rnpA, EGG52689.1, EGG52690.1
Mixed, incl. Phosphate transport, and PLD-like domain: EGG58119.1, EGG58120.1, EGG58121.1, ppk, EGG58123.1
Mostly uncharacterized, incl. TonB, C-terminal, and Protein transport: EGG58155.1, EGG58156.1, EGG58159.1, EGG58182.1, EGG56297.1, EGG56298.1, EGG56299.1, EGG56300.1, EGG56301.1, EGG56302.1, EGG56303.1, EGG56304.1, EGG56069.1, EGG56083.1, EGG56084.1, EGG56085.1, EGG56087.1, EGG56088.1, EGG56089.1, dacA, EGG55855.1, EGG55857.1, EGG55859.1, EGG55860.1, EGG55177.1, EGG55070.1, EGG53689.1, EGG53690.1, EGG52894.1, EGG52771.1, EGG52496.1, EGG51418.1, EGG51500.1, EGG51501.1, EGG50960.1, EGG50716.1, EGG50717.1, EGG50718.1, EGG50719.1, EGG50720.1, EGG50448.1, EGG50457.1, EGG50463.1, EGG50464.1, EGG50466.1, EGG50467.1, EGG50468.1, EGG50469.1, EGG50470.1, EGG50471.1
Mixed, incl. TonB, C-terminal, and Protein transport: EGG58155.1, EGG58156.1, EGG58159.1, EGG56069.1, EGG56083.1, EGG56084.1, EGG56085.1, EGG56087.1, EGG56088.1, EGG56089.1, EGG55070.1, EGG52771.1, EGG51418.1, EGG51500.1, EGG51501.1, EGG50960.1, EGG50716.1, EGG50717.1, EGG50718.1, EGG50719.1, EGG50720.1, EGG50457.1, EGG50463.1, EGG50464.1, EGG50466.1, EGG50467.1, EGG50468.1, EGG50469.1, EGG50470.1, EGG50471.1
Mixed, incl. Protein transport, and Helix-hairpin-helix motif: EGG58155.1, EGG58156.1, EGG58159.1, EGG56069.1, EGG55070.1, EGG52771.1, EGG51418.1, EGG51500.1, EGG51501.1, EGG50960.1, EGG50716.1, EGG50717.1, EGG50718.1, EGG50719.1, EGG50720.1, EGG50457.1, EGG50463.1, EGG50464.1, EGG50466.1, EGG50467.1, EGG50468.1, EGG50469.1, EGG50470.1, EGG50471.1
Mixed, incl. Biopolymer transport protein ExbD/TolR, and TatD related DNase: EGG56069.1, EGG50716.1, EGG50717.1, EGG50718.1, EGG50719.1, EGG50720.1, EGG50457.1, EGG50463.1, EGG50464.1, EGG50466.1, EGG50467.1, EGG50468.1, EGG50469.1, EGG50470.1, EGG50471.1
Mixed, incl. Biopolymer transport protein ExbD/TolR, and MotA/TolQ/ExbB proton channel: EGG56069.1, EGG50457.1, EGG50464.1, EGG50467.1, EGG50469.1, EGG50470.1
Mixed, incl. UvrD-like helicase C-terminal domain, and rRNA methylation: EGG50716.1, EGG50717.1, EGG50718.1, EGG50719.1, EGG50720.1
Mixed, incl. Helix-hairpin-helix motif, and Symporter activity: EGG55070.1, EGG52771.1, EGG51418.1, EGG51500.1, EGG51501.1, EGG50960.1
